Pathway: Pantothenate and CoA biosynthesis - Mycolicibacterium poriferae
KEGG pathway mpof00770
Organism: Mycolicibacterium poriferae (Prokaryotes > Bacteria > Actinomycetota > Mycolicibacterium)
Projected from a reference pathway through KEGG orthologs, so not all of it need apply to this organism.
Class: Metabolism > Metabolism of cofactors and vitamins

Coenzyme A biosynthesis, pantothenate => CoA (module M00120, complete in this genome)
1) Pantothenate => D-4'-Phosphopantothenate. ATP + Pantothenate <=> ADP + D-4'-Phosphopantothenate (R03018, EC 2.7.1.33). Catalysed by type I pantothenate kinase: coaA (MPOR_47220); type III pantothenate kinase: MPOR_00120, coaX (MPOR_54610).
2) D-4'-Phosphopantothenate => (R)-4'-Phosphopantothenoyl-L-cysteine. CTP + D-4'-Phosphopantothenate + L-Cysteine <=> CMP + Diphosphate + (R)-4'-Phosphopantothenoyl-L-cysteine (R04231, EC 6.3.2.5). Catalysed by phosphopantothenoylcysteine decarboxylase / phosphopantothenate---cysteine ligase: coaBC (MPOR_29860).
3) (R)-4'-Phosphopantothenoyl-L-cysteine => Pantetheine 4'-phosphate. (R)-4'-Phosphopantothenoyl-L-cysteine <=> Pantetheine 4'-phosphate + CO2 (R03269, EC 4.1.1.36). Catalysed by phosphopantothenoylcysteine decarboxylase / phosphopantothenate---cysteine ligase: coaBC.
4) Pantetheine 4'-phosphate <=> Dephospho-CoA. ATP + Pantetheine 4'-phosphate <=> Diphosphate + Dephospho-CoA (R03035, EC 2.7.7.3). Catalysed by pantetheine-phosphate adenylyltransferase: coaD (MPOR_24990).
5) Dephospho-CoA => CoA. ATP + Dephospho-CoA <=> ADP + CoA (R00130, EC 2.7.1.24). Catalysed by dephospho-CoA kinase: coaE (MPOR_31750).

Pantothenate biosynthesis, valine/L-aspartate => pantothenate (module M00119, partly present)
1) L-Valine <=> 3-Methyl-2-oxobutanoic acid. L-Valine + 2-Oxoglutarate <=> 3-Methyl-2-oxobutanoic acid + L-Glutamate (R01214, EC 2.6.1.42). Catalysed by branched-chain amino acid aminotransferase: ilvE_1 (MPOR_17190), ilvE_2 (MPOR_38790), MPOR_45790.
2) 3-Methyl-2-oxobutanoic acid => 2-Dehydropantoate. 5,10-Methylenetetrahydrofolate + 3-Methyl-2-oxobutanoic acid + H2O <=> Tetrahydrofolate + 2-Dehydropantoate (R01226, EC 2.1.2.11). Catalysed by 3-methyl-2-oxobutanoate hydroxymethyltransferase: panB (MPOR_39020).
3) 2-Dehydropantoate <=> (R)-Pantoate. Reaction R02472. No gene is listed for this step.
4) New starting compound: L-Aspartate => beta-Alanine. L-Aspartate <=> beta-Alanine + CO2 (R00489, EC 4.1.1.11). Catalysed by aspartate 1-decarboxylase: panD_1 (MPOR_00130), panD_2 (MPOR_54620).
5) (R)-Pantoate + beta-Alanine => Pantothenate. ATP + (R)-Pantoate + beta-Alanine <=> AMP + Diphosphate + Pantothenate (R02473, EC 6.3.2.1). Catalysed by pantoate--beta-alanine ligase: MPOR_00140, MPOR_00150, panC (MPOR_54630).

Pantothenate biosynthesis, 2-oxoisovalerate/spermine => pantothenate (module M00913, partly present)
1) 3-Methyl-2-oxobutanoic acid => 2-Dehydropantoate. Reaction R01226 (panB), as in step 2 of module M00119.
2) 2-Dehydropantoate <=> (R)-Pantoate. Reaction R02472. No gene is listed for this step.
3) New starting compound: Spermine => 3-Aminopropanal. Spermine + Oxygen + H2O <=> Spermidine + 3-Aminopropanal + Hydrogen peroxide (R09076, EC 1.5.3.17). Catalysed by polyamine oxidase: MPOR_44830.
4) 3-Aminopropanal => beta-Alanine. 3-Aminopropanal + NAD+ + H2O <=> beta-Alanine + NADH + H+ (R00904, EC 1.2.1.3). Catalysed by aldehyde dehydrogenase (NAD+): MPOR_06770, MPOR_07870, MPOR_23360, MPOR_25550, MPOR_42740, MPOR_50710, MPOR_52620.
5) (R)-Pantoate + beta-Alanine => Pantothenate. Reaction R02473 (MPOR_00140, MPOR_00150, panC), as in step 5 of module M00119.

Further reactions
* Pantetheine 4'-phosphate <=> Dephospho-CoA. Dephospho-CoA + H2O <=> Pantetheine 4'-phosphate + AMP (R03036, EC 3.6.1.9). Catalysed by nucleoside triphosphate diphosphatase: mazG (MPOR_49160).
* CoA + Apo-[acyl-carrier protein] => Acyl-carrier protein + Adenosine 3',5'-bisphosphate. CoA + Apo-[acyl-carrier protein] <=> Adenosine 3',5'-bisphosphate + Acyl-carrier protein (R01625, EC 2.7.8.7). Catalysed by holo-[acyl-carrier protein] synthase: acpS (MPOR_42440).
* Pyruvate => (S)-2-Acetolactate. (S)-2-Acetolactate + CO2 <=> 2 Pyruvate (R00226, EC 2.2.1.6). Catalysed by acetolactate synthase I/II/III large subunit: MPOR_13020, ilvB (MPOR_24560), MPOR_50720, ilvX (MPOR_53130); acetolactate synthase I/III small subunit: ilvH (MPOR_24570).
* (S)-2-Acetolactate => (R)-2,3-Dihydroxy-3-methylbutanoate. (R)-2,3-Dihydroxy-3-methylbutanoate + NADP+ <=> (S)-2-Acetolactate + NADPH + H+ (R04439, EC 1.1.1.86). Catalysed by ketol-acid reductoisomerase: ilvC (MPOR_24580).
* (R)-2,3-Dihydroxy-3-methylbutanoate => 3-Methyl-2-oxobutanoic acid. (R)-2,3-Dihydroxy-3-methylbutanoate <=> 3-Methyl-2-oxobutanoic acid + H2O (R04441, EC 4.2.1.9). Catalysed by dihydroxy-acid dehydratase: ilvD_1 (MPOR_07350), ilvD_2 (MPOR_30540).
* Pantetheine => Pantetheine 4'-phosphate. ATP + Pantetheine <=> ADP + Pantetheine 4'-phosphate (R02971, EC 2.7.1.33). Catalysed by type I pantothenate kinase: coaA; type III pantothenate kinase: MPOR_00120, coaX.
* N-((R)-Pantothenoyl)-L-cysteine => (R)-4'-Phosphopantothenoyl-L-cysteine. ATP + N-((R)-Pantothenoyl)-L-cysteine <=> ADP + (R)-4'-Phosphopantothenoyl-L-cysteine (R04391, EC 2.7.1.33). Catalysed by type I pantothenate kinase: coaA; type III pantothenate kinase: MPOR_00120, coaX.

Modules complete in this genome
* Valine/isoleucine biosynthesis, pyruvate => valine / 2-oxobutanoate => isoleucine (M00019)
* Coenzyme A biosynthesis, pantothenate => CoA (M00120)
